Lipoprotein biosynthesis (diacylglyceryl transfer) in Methylophaga frappieri

Class: Protein modification. Proteins placed by automatic annotation (unreviewed entries).

Member: phosphatidylglycerol--prolipoprotein diacylglyceryl transferase (EC 2.5.1.145). Genes: lgt (Q7C_1925, I1YJH3)
  L-cysteinyl-[prolipoprotein] + a 1,2-diacyl-sn-glycero-3-phospho-(1'-sn-glycerol) = an S-1,2-diacyl-sn-glyceryl-L-cysteinyl-[prolipoprotein] + sn-glycerol 1-phosphate + H(+) [RHEA:56712]
